Organism: Xenorhabdus kozodoii. Proteins placed by automatic annotation (unreviewed entries).

Sub-pathway: formate from pyruvate
Step 1 of 1: formate C-acetyltransferase (EC 2.3.1.54). Genes: Xkoz_00537 (A0A2D0LFX1)
  formate + acetyl-CoA = pyruvate + CoA [RHEA:11844]

Pathway: pyruvate fermentation (fermentation) in Xenorhabdus kozodoii.
